Organism: Brachypodium distachyon
Source: MapMan bin assignment (PLAZA 5.0)

Putrescine biosynthesis (7):
LOC100821425, LOC100825642, LOC100831302, LOC100831880, LOC100841583, LOC100842801, LOC100843717

Spermidine biosynthesis (7):
LOC100829809, LOC100836971, LOC100821874, LOC100846264, LOC100831817, LOC100821031, LOC100845637

Cadaverine biosynthesis (1):
- LOC104583539 (arginine decarboxylase)

Conjugation (1):
LOC100823103

Degradation (8):
LOC100823564 LOC100824039 LOC100840588 Bradi3g20677 LOC100824747 LOC100841193 LOC100845872 LOC100838312

MapMan bin: Polyamine metabolism
Identifier: 8
Child terms with annotated genes: Polyamine metabolism > putrescine biosynthesis (7); Polyamine metabolism > spermidine biosynthesis (7); Polyamine metabolism > cadaverine biosynthesis (1); Polyamine metabolism > polyamine conjugation (1); Polyamine metabolism > polyamine degradation (8)
